Organism: Paramuribaculum intestinale. Proteins placed by automatic annotation (unreviewed entries).

Member: aldose 1-epimerase (EC 5.1.3.3). Genes: C5O25_08305 (A0A2V1IVR4)
  alpha-D-glucose = beta-D-glucose [RHEA:10264]

Pathway: hexose metabolism (carbohydrate metabolism) in Paramuribaculum intestinale.
